Ribosome 50S subunit in Phnomibacter ginsenosidimutans SB-02

Genome GCF_009740285.1 (Bacteroidota); 31 of 33 orthologous groups present.

- RplA, Ribosomal protein L1 (COG0081): GLV81_RS10000 (WP_157478738.1, 231 aa)
- RplB, Ribosomal protein L2 (COG0090): GLV81_RS13725 (WP_157479371.1, 279 aa)
- RplC, Ribosomal protein L3 (COG0087): GLV81_RS13740 (WP_246186012.1, 256 aa)
- RplD, Ribosomal protein L4 (COG0088): GLV81_RS13735 (WP_157479373.1, 210 aa)
- RplE, Ribosomal protein L5 (COG0094): GLV81_RS13680 (WP_157479364.1, 191 aa)
- RplF, Ribosomal protein L6P/L9E (COG0097): GLV81_RS13665 (WP_157479361.1, 184 aa)
- RplI, Ribosomal protein L9 (COG0359): GLV81_RS07865 (WP_157478343.1, 148 aa)
- RplJ, Ribosomal protein L10 (COG0244): GLV81_RS09995 (WP_157478737.1, 200 aa)
- RplK, Ribosomal protein L11 (COG0080): GLV81_RS10005 (WP_157478739.1, 147 aa)
- RplL, Ribosomal protein L7/L12 (COG0222): GLV81_RS09990 (WP_157478736.1, 124 aa)
- RplN, Ribosomal protein L14 (COG0093): GLV81_RS13690 (WP_157479365.1, 122 aa)
- RplO, Ribosomal protein L15 (COG0200): GLV81_RS13645 (WP_157479357.1, 149 aa)
- RplP, Ribosomal protein L16/L10AE (COG0197): GLV81_RS13705 (WP_157479368.1, 139 aa)
- RplQ, Ribosomal protein L17 (COG0203): GLV81_RS09880 (WP_157478715.1, 178 aa)
- RplR, Ribosomal protein L18 (COG0256): GLV81_RS13660 (WP_157479360.1, 117 aa)
- RplS, Ribosomal protein L19 (COG0335): GLV81_RS16520 (WP_157479849.1, 120 aa)
- RplT, Ribosomal protein L20 (COG0292): GLV81_RS08985 (WP_157478568.1, 114 aa)
- RplU, Ribosomal protein L21 (COG0261): GLV81_RS04755 (WP_157477321.1, 101 aa)
- RplV, Ribosomal protein L22 (COG0091): GLV81_RS13715 (WP_157479369.1, 111 aa)
- RplW, Ribosomal protein L23 (COG0089): GLV81_RS13730 (WP_157479372.1, 99 aa)
- RplY, Ribosomal protein L25 (general stress protein Ctc) (COG1825): GLV81_RS04145 (WP_157477130.1, 197 aa)
- RpmA, Ribosomal protein L27 (COG0211): GLV81_RS04750 (WP_157477319.1, 84 aa)
- RpmB, Ribosomal protein L28 (COG0227): GLV81_RS05630 (WP_157480683.1, 78 aa)
- RpmC, Ribosomal protein L29 (COG0255): GLV81_RS13700 (WP_157479367.1, 69 aa)
- RpmD, Ribosomal protein L30/L7E (COG1841): GLV81_RS13650 (WP_157479358.1, 62 aa)
- RpmE, Ribosomal protein L31 (COG0254): GLV81_RS09035 (WP_157478577.1, 82 aa)
- RpmF, Ribosomal protein L32 (COG0333): GLV81_RS08810 (WP_157478539.1, 64 aa)
- RpmG, Ribosomal protein L33 (COG0267): GLV81_RS05635 (WP_157477602.1, 62 aa)
- RpmH, Ribosomal protein L34 (COG0230): GLV81_RS18280 (WP_137261727.1, 51 aa)
- RpmI, Ribosomal protein L35 (COG0291): GLV81_RS08980 (WP_157478567.1, 65 aa)
- RpmJ, Ribosomal protein L36 (COG0257): GLV81_RS09905 (WP_076380126.1, 38 aa)
Not found in this genome: RplM (COG0102), RplX (COG0198)
